Organism: Thiemannella venezuelensis. Proteins placed by automatic annotation (unreviewed entries).

Member: D-alanine--D-alanine ligase (EC 6.3.2.4). Genes: ddl (FHS22_002364, A0A841D037), ddl (FHS22_006137, A0A841D9H2)
  2 D-alanine + ATP = D-alanyl-D-alanine + ADP + phosphate + H(+) [RHEA:11224]
Member: UDP-N-acetylmuramate dehydrogenase (EC 1.3.1.98). Genes: murB (FHS22_000563, A0A841CZF4)
  UDP-N-acetyl-alpha-D-muramate + NADP(+) = UDP-N-acetyl-3-O-(1-carboxyvinyl)-alpha-D-glucosamine + NADPH + H(+) [RHEA:12248]
Member: UDP-N-acetylmuramoyl-L-alanine--D-glutamate ligase (EC 6.3.2.9). Genes: murD (FHS22_004102, A0A841D917)
  UDP-N-acetyl-alpha-D-muramoyl-L-alanine + D-glutamate + ATP = UDP-N-acetyl-alpha-D-muramoyl-L-alanyl-D-glutamate + ADP + phosphate + H(+) [RHEA:16429]
Member: UDP-N-acetylglucosamine 1-carboxyvinyltransferase (EC 2.5.1.7). Genes: murA (FHS22_000262, A0A841CXH8), murA (FHS22_004077, A0A841D7A4)
  phosphoenolpyruvate + UDP-N-acetyl-alpha-D-glucosamine = UDP-N-acetyl-3-O-(1-carboxyvinyl)-alpha-D-glucosamine + phosphate [RHEA:18681]
Member: UDP-N-acetylmuramate--L-alanine ligase (EC 6.3.2.8). Genes: murC (FHS22_004099, A0A841D9K8)
  UDP-N-acetyl-alpha-D-muramate + L-alanine + ATP = UDP-N-acetyl-alpha-D-muramoyl-L-alanine + ADP + phosphate + H(+) [RHEA:23372]
Member: UDP-N-acetylmuramoyl-L-alanyl-D-glutamate--2,6-diaminopimelate ligase (EC 6.3.2.13). Genes: murE (FHS22_004105, A0A841D3J9)
  UDP-N-acetyl-alpha-D-muramoyl-L-alanyl-D-glutamate + meso-2,6-diaminopimelate + ATP = UDP-N-acetyl-alpha-D-muramoyl-L-alanyl-gamma-D-glutamyl-meso-2,6-diaminopimelate + ADP + phosphate + H(+) [RHEA:23676]
Member: UDP-N-acetylmuramoyl-tripeptide--D-alanyl-D-alanine ligase (EC 6.3.2.10). Genes: murF (FHS22_004104, A0A841D4P7)
  D-alanyl-D-alanine + UDP-N-acetyl-alpha-D-muramoyl-L-alanyl-gamma-D-glutamyl-meso-2,6-diaminopimelate + ATP = UDP-N-acetyl-alpha-D-muramoyl-L-alanyl-gamma-D-glutamyl-meso-2,6-diaminopimeloyl-D-alanyl-D-alanine + ADP + phosphate + H(+) [RHEA:28374]
Member: phospho-N-acetylmuramoyl-pentapeptide-transferase (EC 2.7.8.13). Genes: mraY (FHS22_004103, A0A841D5R5)
  UDP-N-acetyl-alpha-D-muramoyl-L-alanyl-gamma-D-glutamyl-meso-2,6-diaminopimeloyl-D-alanyl-D-alanine + di-trans,octa-cis-undecaprenyl phosphate = di-trans,octa-cis-undecaprenyl diphospho-N-acetyl-alpha-D-muramoyl-L-alanyl-D-glutamyl-meso-2,6-diaminopimeloyl-D-alanyl-D-alanine + UMP [RHEA:28386]
Member: undecaprenyldiphospho-muramoylpentapeptide beta-N-acetylglucosaminyltransferase (EC 2.4.1.227). Genes: murG (FHS22_004100, A0A841DBS4), murG (FHS22_005186, A0A841DF55)
  di-trans,octa-cis-undecaprenyl diphospho-N-acetyl-alpha-D-muramoyl-L-alanyl-D-glutamyl-meso-2,6-diaminopimeloyl-D-alanyl-D-alanine + UDP-N-acetyl-alpha-D-glucosamine = di-trans,octa-cis-undecaprenyl diphospho-[N-acetyl-alpha-D-glucosaminyl-(1->4)]-N-acetyl-alpha-D-muramoyl-L-alanyl-D-glutamyl-meso-2,6-diaminopimeloyl-D-alanyl-D-alanine + UDP + H(+) [RHEA:31227]
Member: lipid II isoglutaminyl synthase (glutamine-hydrolyzing) (EC 6.3.5.13); glutaminase (EC 3.5.1.2). Genes: gatD (FHS22_000662, A0A841CYP1)
  beta-D-GlcNAc-(1->4)-Mur2Ac(oyl-L-Ala-gamma-D-Glu-L-Lys-D-Ala-D-Ala)-di-trans,octa-cis-undecaprenyl diphosphate + L-glutamine + ATP + H2O = beta-D-GlcNAc-(1->4)-Mur2Ac(oyl-L-Ala-D-isoglutaminyl-L-Lys-D-Ala-D-Ala)-di-trans,octa-cis-undecaprenyl diphosphate + L-glutamate + ADP + phosphate + H(+) [RHEA:57928]
  L-glutamine + H2O = L-glutamate + NH4(+) [RHEA:15889]
Member: lipid II isoglutaminyl synthase (glutamine-hydrolyzing) (EC 6.3.5.13). Genes: murT (FHS22_000661, A0A841CX80)
  beta-D-GlcNAc-(1->4)-Mur2Ac(oyl-L-Ala-gamma-D-Glu-L-Lys-D-Ala-D-Ala)-di-trans,octa-cis-undecaprenyl diphosphate + L-glutamine + ATP + H2O = beta-D-GlcNAc-(1->4)-Mur2Ac(oyl-L-Ala-D-isoglutaminyl-L-Lys-D-Ala-D-Ala)-di-trans,octa-cis-undecaprenyl diphosphate + L-glutamate + ADP + phosphate + H(+) [RHEA:57928]
  beta-D-GlcNAc-(1->4)-Mur2Ac(oyl-L-Ala-gamma-D-Glu-L-Lys-D-Ala-D-Ala)-di-trans,octa-cis-undecaprenyl diphosphate + ATP = beta-D-GlcNAc-(1->4)-Mur2Ac(oyl-L-Ala-gamma-D-O-P-Glu-L-Lys-D-Ala-D-Ala)-di-trans,octa-cis-undecaprenyl diphosphate + ADP [RHEA:59488]
  beta-D-GlcNAc-(1->4)-Mur2Ac(oyl-L-Ala-gamma-D-O-P-Glu-L-Lys-D-Ala-D-Ala)-di-trans,octa-cis-undecaprenyl diphosphate + NH4(+) = beta-D-GlcNAc-(1->4)-Mur2Ac(oyl-L-Ala-D-isoglutaminyl-L-Lys-D-Ala-D-Ala)-di-trans,octa-cis-undecaprenyl diphosphate + phosphate + H(+) [RHEA:57932]
Other members. Genes: FHS22_001109 (A0A841CTW4), FHS22_001011 (A0A841CZM8), FHS22_004616 (A0A841DAJ4), murJ (FHS22_006129, A0A841DDH4), FHS22_007217 (A0A841DEJ7)

Pathway: peptidoglycan biosynthesis (cell wall biogenesis) in Thiemannella venezuelensis.
